Nucleotide metabolism > purines > salvage pathway > adenosine kinase
Triticum aestivum, MapMan bin assignment (PLAZA 5.0)

Identifier: 6.1.3.3
Parent bin: Nucleotide metabolism > purines > salvage pathway

Genes assigned to this bin (3):
- LOC123127722 (adenosine kinase 2)
- LOC123137521 (adenosine kinase 2)
- LOC123144876 (adenosine kinase 2)
